Organism: Actinopolyspora erythraea YIM 90600, genome GCF_002263515.1 (Actinomycetota); 7 of 16 orthologous groups of one pathway present.

- RpoA, DNA-directed RNA polymerase, alpha subunit/40 kD subunit (COG0202): CDG81_RS19840 (WP_043570446.1, 372 aa)
- RpoB, DNA-directed RNA polymerase, beta subunit/140 kD subunit (COG0085): CDG81_RS20040 (WP_043570370.1, 1160 aa)
- RpoC, DNA-directed RNA polymerase, beta' subunit/160 kD subunit (COG0086): CDG81_RS20035 (WP_043570371.1, 1303 aa)
- RpoD, DNA-directed RNA polymerase, sigma subunit (sigma70/sigma32) (COG0568): CDG81_RS14825 (WP_192827155.1, 344 aa), CDG81_RS15880 (WP_223208060.1, 540 aa), CDG81_RS15925 (WP_043574317.1, 323 aa)
- RpoE, DNA-directed RNA polymerase specialized sigma subunit, sigma24 family (COG1595): CDG81_RS02820 (WP_043575957.1, 189 aa), CDG81_RS04005 (WP_052428356.1, 843 aa), CDG81_RS04380 (WP_043576741.1, 234 aa), CDG81_RS06295 (WP_043577747.1, 314 aa), CDG81_RS06385 (WP_052428522.1, 163 aa), CDG81_RS06775 (WP_084133991.1, 206 aa), CDG81_RS15680 (WP_094904623.1, 194 aa), CDG81_RS17610 (WP_043578014.1, 224 aa), CDG81_RS19460 (WP_043570589.1, 190 aa), CDG81_RS20900 (WP_043571383.1, 247 aa), CDG81_RS21080 (WP_043570091.1, 197 aa), CDG81_RS22250 (WP_043569824.1, 172 aa), CDG81_RS22315 (WP_043569809.1, 194 aa), CDG81_RS22510 (WP_052427736.1, 203 aa), CDG81_RS22630 (WP_094904665.1, 190 aa), CDG81_RS23060 (WP_043569642.1, 203 aa)
- RpoZ, DNA-directed RNA polymerase, subunit K/omega (COG1758): CDG81_RS14990 (WP_084134141.1, 105 aa)
- FliA, DNA-directed RNA polymerase specialized sigma subunit (COG1191): CDG81_RS07240 (WP_043572202.1, 330 aa), CDG81_RS08265 (WP_043571950.1, 270 aa)
Not found in this genome: RpoE (COG3343), RpoEps (COG5503), RpoF (COG1460), RpoN (COG1508), RPB5 (COG2012), RPB7 (COG1095), RPB9 (COG1594), RPB11 (COG1761), RPC10 (COG1996)

Pathway or system: RNA polymerase.
